# Propanoate metabolism - Dyadobacter chenwenxiniae
KEGG pathway dcn00640
Organism: Dyadobacter chenwenxiniae (Prokaryotes > Bacteria > Bacteroidota > Dyadobacter)
The steps and any description are KEGG's general ones. This genome's genes are matched to them by orthology.
Class: Metabolism > Carbohydrate metabolism

## Propanoyl-CoA metabolism, propanoyl-CoA => succinyl-CoA (module M00741, partly present)
(1) Propanoyl-CoA => (S)-Methylmalonyl-CoA. ATP + Propanoyl-CoA + HCO3- <=> ADP + Orthophosphate + (S)-Methylmalonyl-CoA (R01859, EC 6.4.1.3). Catalysed by propionyl-CoA carboxylase beta subunit: MUK70_28075.
(2) (S)-Methylmalonyl-CoA <=> (R)-Methylmalonyl-CoA. (R)-Methylmalonyl-CoA <=> (S)-Methylmalonyl-CoA (R02765, EC 5.1.99.1). Catalysed by methylmalonyl-CoA/ethylmalonyl-CoA epimerase: mce (MUK70_26915).
(3) (R)-Methylmalonyl-CoA <=> Succinyl-CoA (R00833, EC 5.4.99.2). Catalysed by methylmalonyl-CoA mutase: scpA (MUK70_30760), MUK70_30765.

## Further reactions
  3-Oxopropanoate => Acetyl-CoA. 3-Oxopropanoate + CoA + NAD+ <=> Acetyl-CoA + CO2 + NADH + H+ (R00705, EC 1.2.1.18, 1.2.1.27). Catalysed by malonate-semialdehyde dehydrogenase (acetylating) / methylmalonate-semialdehyde dehydrogenase: MUK70_13705.
  3-Oxopropanoate => Acetyl-CoA. 3-Oxopropanoate + CoA + NADP+ <=> Acetyl-CoA + CO2 + NADPH + H+ (R00706, EC 1.2.1.18). Catalysed by malonate-semialdehyde dehydrogenase (acetylating) / methylmalonate-semialdehyde dehydrogenase: MUK70_13705.
  (Z)-But-2-ene-1,2,3-tricarboxylate <=> (2S,3R)-3-Hydroxybutane-1,2,3-tricarboxylate. (2S,3R)-3-Hydroxybutane-1,2,3-tricarboxylate <=> (Z)-But-2-ene-1,2,3-tricarboxylate + H2O (R04425, EC 4.2.1.99). Catalysed by aconitate hydratase 2 / 2-methylisocitrate dehydratase: MUK70_09205; aconitate hydratase A / 2-methylisocitrate dehydratase: MUK70_09200.
  Propanoyl-CoA <=> Propionyladenylate. Propionyladenylate + CoA <=> AMP + Propanoyl-CoA (R00926, EC 6.2.1.1). Catalysed by acetyl-CoA synthetase: acs (MUK70_16785).
  Propionyladenylate <=> Propanoate. ATP + Propanoate <=> Diphosphate + Propionyladenylate (R01354, EC 6.2.1.1). Catalysed by acetyl-CoA synthetase: acs.
  Propanoyl phosphate <=> Propanoyl-CoA. Propanoyl-CoA + Orthophosphate <=> Propanoyl phosphate + CoA (R00921, EC 2.3.1.8). Catalysed by phosphate acetyltransferase: pta (MUK70_30215).
  Enzyme N6-(dihydrolipoyl)lysine => Enzyme N6-(lipoyl)lysine. Enzyme N6-(dihydrolipoyl)lysine + NAD+ <=> Enzyme N6-(lipoyl)lysine + NADH + H+ (R07618, EC 1.8.1.4). Catalysed by dihydrolipoyl dehydrogenase: lpdA (MUK70_22585).
  Propanoate <=> Propanoyl phosphate. ATP + Propanoate <=> ADP + Propanoyl phosphate (R01353, EC 2.7.2.1). Catalysed by acetate kinase: MUK70_30220.
  Acetyl-CoA => Malonyl-CoA. ATP + Acetyl-CoA + HCO3- <=> ADP + Orthophosphate + Malonyl-CoA (R00742, EC 6.4.1.2). Catalysed by acetyl-CoA carboxylase, biotin carboxylase subunit: accC (MUK70_21815); acetyl-CoA carboxylase carboxyl transferase subunit alpha: MUK70_14030; acetyl-CoA carboxylase carboxyl transferase subunit beta: accD (MUK70_25020); acetyl-CoA carboxylase biotin carboxyl carrier protein: accB (MUK70_21810).
  (S)-Methylmalonate semialdehyde => Propanoyl-CoA. (S)-Methylmalonate semialdehyde + CoA + NAD+ <=> Propanoyl-CoA + CO2 + NADH + H+ (R00935, EC 1.2.1.27). Catalysed by malonate-semialdehyde dehydrogenase (acetylating) / methylmalonate-semialdehyde dehydrogenase: MUK70_13705.
  Succinate <=> Succinyl-CoA. ATP + Succinate + CoA <=> ADP + Orthophosphate + Succinyl-CoA (R00405, EC 6.2.1.5). Catalysed by succinyl-CoA synthetase alpha subunit: sucD (MUK70_28395); succinyl-CoA synthetase beta subunit: sucC (MUK70_29300).
